Organism: Alistipes indistinctus YIT 12060. Proteins placed by automatic annotation (unreviewed entries).

Member: acyl phosphate:glycerol-3-phosphate acyltransferase (EC 2.3.1.275). Genes: plsY (HMPREF9450_01421, G5H9V6)
  an acyl phosphate + sn-glycerol 3-phosphate = a 1-acyl-sn-glycero-3-phosphate + phosphate [RHEA:34075]
Member: phosphate acyltransferase (EC 2.3.1.274). Genes: plsX (HMPREF9450_01590, G5HAC5)
  a fatty acyl-[ACP] + phosphate = an acyl phosphate + holo-[ACP] [RHEA:42292]

Pathway: phospholipid metabolism (lipid metabolism) in Alistipes indistinctus YIT 12060.
